MapMan bin: RNA processing > RNA 5'-end capping > CBP80-CBP20 mRNA Cap-Binding complex (CBC) > component CBP80
Species: Oryza sativa ssp. japonica
Database: MapMan bin assignment (PLAZA 5.0)
Identifier: 16.1.3.1
Parent bin: RNA processing > RNA 5'-end capping > CBP80-CBP20 mRNA Cap-Binding complex (CBC)

Genes assigned to this bin (1):
- LOC4332822 (nuclear cap-binding protein subunit 1-like)
